Citrulline biosynthesis

Organism: Theobroma cacao
Source: Plant Reactome R-TCA-1119495; GO: L-citrulline biosynthetic process (GO:0019240)

Inferred computationally, by protein orthology, from the curated rice pathway; names of forms and residue numbers follow that pathway's proteins.

Part of: Amino acid biosynthesis

Steps, following the curated links (steps without a link are placed after those that make their inputs):

1. Glutaminase
L-Gln + H2O => L-Glu + NH3
Takes place in: cytosol
Enzyme or catalyst: glutaminase, glutaminase activity (EC 3.5.1.2)
Where:
  L-Gln = L-glutamine zwitterion
  L-Glu = L-glutamate(1-)
  glutaminase = any of TCM_001359, TCM_001116
Leads to: step 2

2. glutamate 5-kinase
L-Glu + ATP => L-glutamate-5-phosphate + ADP
Takes place in: cytosol
Enzyme or catalyst: TCM_021858, glutamate 5-kinase activity (EC 2.7.2.11)
Where:
  L-glutamate-5-phosphate = L-gamma-glutamyl phosphate
Leads to: step 3

3. glutamate-5-semialdehyde dehydrogenase
L-glutamate-5-phosphate + NADPH + H+ => L-Glu5S + Pi + NADP+
Takes place in: cytosol
Enzyme or catalyst: TCM_021858, glutamate-5-semialdehyde dehydrogenase (NADP+) activity (EC 1.2.1.41)
Where:
  L-Glu5S = L-glutamic 5-semialdehyde zwitterion
Leads to: step 5
Leads on, in another pathway, to: ornithine aminotransferase (in Proline biosynthesis V (from arginine))

4. arginase
L-Arg + H2O => L-Orn + Urea
Takes place in: cytosol
Enzyme or catalyst: Homologues of arginase (LOC_Os04g01590), arginase activity (EC 3.5.3.1)
Where:
  L-Arg = L-argininium(1+)
  L-Orn = L-ornithinium(1+)
  Homologues of arginase (LOC_Os04g01590) = any of TCM_036209, TCM_036208
Leads to: step 5, step 6
Leads on, in another pathway, to: ornithine carbamoyltransferase (in Proline biosynthesis V (from arginine)); ornithine aminotransferase (in Proline biosynthesis V (from arginine)); Conversion of L-Ornithine to L-citrulline (in Arginine biosynthesis)

5. ornithine aminotransferase (L-glutamate-5-semialdehyde to L-ornithine)
L-Glu + L-Glu5S => L-Orn + 2OG
Takes place in: cytosol
Where:
  2OG = 2-oxoglutarate(2-)
Follows, from another pathway: ornithine carbamoyltransferase (in Proline biosynthesis V (from arginine))

6. ornithine carbamoyltransferase (L-ornithine to L-citrulline)
L-Orn + CAP => L-Cit + Pi
Takes place in: cytosol
Where:
  CAP = carbamoyl phosphate(2-)
  L-Cit = L-citrulline zwitterion
Follows, from another pathway: Synthesis of L-Ornithine catalyzed by acetyltransferase (in Arginine biosynthesis); Synthesis of L-Ornithine catalyzed by deacetylase (in Arginine biosynthesis); ornithine aminotransferase (in Proline biosynthesis V (from arginine))

7. Proline dehydrogenase
FAD + L-Pro => FADH2 + 1PYR-5COOH
Takes place in: mitochondrial matrix
Enzyme or catalyst: TCM_019628, proline dehydrogenase activity (EC 1.5.5.2)
Where:
  L-Pro = L-proline zwitterion
  1PYR-5COOH = (S)-1-pyrroline-5-carboxylate
Leads on, in another pathway, to: 1-pyrroline-5-carboxylate dehydrogenase (in Proline degradation)

Members (6): TCM_001116, TCM_001359, TCM_019628, TCM_021858, TCM_036208, TCM_036209